A KEGG organism pathway
Organism: Aphelocoma coerulescens (scrub jay) (Eukaryotes > Animals > Birds > Passeriformes)
The steps and any description are KEGG's general ones. This genome's genes are matched to them by orthology.
Only part of this genome's gene assignments is listed here.

Genes
DPP4 (138113028): dipeptidyl-peptidase 4 [K01278; EC 3.4.14.5]
EGFR (138106691): epidermal growth factor receptor [K04361; EC 2.7.10.1]
CLDN25 (138098334): claudin [K06087]
138101650: claudin [K06087]
138101651: claudin [K06087]
CLDN12 (138106335): claudin [K06087]
CLDN10 (138107011): claudin [K06087]
CLDN20 (138107269): claudin [K06087]
CLDN23 (138109010): claudin [K06087]
138109051: claudin [K06087]
CLDN2 (138110563): claudin [K06087]
CLDN1 (138114489): claudin [K06087]
138114550: claudin [K06087]
CLDN11 (138114668): claudin [K06087]
CLDN16 (138114717): claudin [K06087]
CLDN18 (138114784): claudin [K06087]
138117071: claudin [K06087]
CLDN14 (138117644): claudin [K06087]
CLDN34 (138118019): claudin [K06087]
CLDN5 (138119234): claudin [K06087]
138120562: claudin [K06087]
138120583: claudin [K06087]
CLDN3 (138120705): claudin [K06087]
CLDN19 (138121542): claudin [K06087]
138121577: claudin [K06087]
OCLN (138099771): occludin [K06088]
HSPG2 (138121339): basement membrane-specific heparan sulfate proteoglycan core protein [K06255]
CD9 (138104300): CD9 antigen [K06460]
138100963: CD63 antigen [K06497]
CD63 (138100972): CD63 antigen [K06497]
CD81 (138111346): CD81 antigen [K06508]
LAMP1 (138105012): lysosomal-associated membrane protein 1/2 [K06528]
LAMP2 (138110432): lysosomal-associated membrane protein 1/2 [K06528]
EPCAM (138107745): epithelial cell adhesion molecule [K06737]
TSG101 (138111331): ESCRT-I complex subunit TSG101 [K12183]
VPS4B (138106909): vacuolar protein-sorting-associated protein 4 [K12196]
VPS4A (138117140): vacuolar protein-sorting-associated protein 4 [K12196]
CHMP1B (138110336): charged multivesicular body protein 1 [K12197]
CHMP1A (138117053): charged multivesicular body protein 1 [K12197]
PDCD6IP (138106675): programmed cell death 6-interacting protein [K12200]
138100231: low-density lipoprotein receptor [K12473]
SCARB1 (138119035): scavenger receptor class B, member 1 [K13885]
SLC10A1 (138111555): solute carrier family 10 (sodium/bile acid cotransporter), member 1 [K14341]
CHMP7 (138121685): charged multivesicular body protein 7 [K15053]
IST1 (138116767): vacuolar protein sorting-associated protein IST1 [K19476]

This pathway is Virion - Hepatitis viruses - Aphelocoma coerulescens (scrub jay).
KEGG pathway acoe03272
Class: Genetic Information Processing > Information processing in viruses
